External stimuli response > toxic compounds > heavy metal
Aquilegia oxysepala, MapMan bin assignment (PLAZA 5.0)

Identifier: 26.7.1
Parent bin: External stimuli response > toxic compounds
Child terms with annotated genes: External stimuli response > toxic compounds > heavy metal > metallothionein (7)

External stimuli response > toxic compounds > heavy metal > metallothionein (7):
Aqoxy2G02118, Aqoxy2G02123, Aqoxy455s001, Aqoxy4G00809, Aqoxy4G00811, Aqoxy4G02920, Aqoxy6G01622
